Protoheme biosynthesis in Peptidiphaga gingivicola

Class: Porphyrin-containing compound metabolism. Proteins placed by automatic annotation (unreviewed entries).

Member: coproporphyrin ferrochelatase (EC 4.99.1.9). Genes: cpfC (A4H34_02085, A0A179B2S7), cpfC (A4H34_03410, A0A179B535)
  Fe-coproporphyrin III + 2 H(+) = coproporphyrin III + Fe(2+) [RHEA:49572]
